Organism: Sequoiadendron giganteum
Source: MapMan bin assignment (PLAZA 5.0)

Genes assigned to this bin (2):
- SEGI_04997
- SEGI_30716

MapMan bin: Amino acid metabolism > biosynthesis > aspartate family > aspartate-derived amino acids > isoleucine > valine/leucine/isoleucine aminotransferase
Identifier: 4.1.2.2.8.6
Parent bin: Amino acid metabolism > biosynthesis > aspartate family > aspartate-derived amino acids > isoleucine
